# C5-Branched dibasic acid metabolism - Pontivivens ytuae
KEGG pathway poz00660
Organism: Pontivivens ytuae (Prokaryotes > Bacteria > Alphaproteobacteria > Pontivivens)
Genes are placed on KEGG's reference pathway by orthology. The organism may not use every step.
Class: Metabolism > Carbohydrate metabolism

Isoleucine biosynthesis, pyruvate => 2-oxobutanoate (module M00535, partly present):
Step 1: Pyruvate => (R)-2-Methylmalate. Reaction R07399. No gene is listed for this step.
Step 2: (R)-2-Methylmalate <=> 2-Methylmaleate. (R)-2-Methylmalate <=> 2-Methylmaleate + H2O (R03896, EC 4.2.1.35). Catalysed by 3-isopropylmalate/(R)-2-methylmalate dehydratase large subunit: leuC (I0K15_07480), leuC (I0K15_15695); 3-isopropylmalate/(R)-2-methylmalate dehydratase small subunit: leuD (I0K15_07490), leuD (I0K15_15690).
Step 3: 2-Methylmaleate <=> D-erythro-3-Methylmalate. 2-Methylmaleate + H2O <=> D-erythro-3-Methylmalate (R03898, EC 4.2.1.35). Catalysed by 3-isopropylmalate/(R)-2-methylmalate dehydratase large subunit: leuC; 3-isopropylmalate/(R)-2-methylmalate dehydratase small subunit: leuD.
Step 4: D-erythro-3-Methylmalate <=> 2-Oxobutanoate. 2-Oxobutanoate + CO2 + NADH + H+ <=> D-erythro-3-Methylmalate + NAD+ (R00994, EC 1.1.1.85). Catalysed by 3-isopropylmalate dehydrogenase: leuB (I0K15_07505), I0K15_15435.

Further reactions:
- Pyruvate => (S)-2-Acetolactate. (S)-2-Acetolactate + CO2 <=> 2 Pyruvate (R00226, EC 2.2.1.6). Catalysed by acetolactate synthase I/II/III large subunit: I0K15_01405, I0K15_03795, I0K15_14360, I0K15_16410, I0K15_18905; acetolactate synthase I/III small subunit: ilvN (I0K15_18890).
- Propanoyl-CoA + Glyoxylate <=> L-erythro-3-Methylmalyl-CoA (R00934, EC 4.1.3.24). Catalysed by malyl-CoA/(S)-citramalyl-CoA lyase: I0K15_04605.
- L-erythro-3-Methylmalyl-CoA <=> 2-Methylfumaryl-CoA. L-erythro-3-Methylmalyl-CoA <=> 2-Methylfumaryl-CoA + H2O (R05076, EC 4.2.1.148). Catalysed by 2-methylfumaryl-CoA hydratase: I0K15_13755.
- Itaconate <=> Itaconyl-CoA. ATP + Itaconate + CoA <=> ADP + Orthophosphate + Itaconyl-CoA (R02404, EC 6.2.1.5). Catalysed by succinyl-CoA synthetase alpha subunit: sucD (I0K15_05620); succinyl-CoA synthetase beta subunit: sucC (I0K15_05605).
- Itaconyl-CoA <=> Itaconate. Succinyl-CoA + Itaconate <=> Succinate + Itaconyl-CoA (R02407, EC 2.8.3.-). Catalysed by itaconate CoA-transferase: I0K15_05895.
- (3S)-Citramalyl-CoA <=> Pyruvate. (3S)-Citramalyl-CoA <=> Acetyl-CoA + Pyruvate (R00237, EC 4.1.3.25). Catalysed by malyl-CoA/(S)-citramalyl-CoA lyase: I0K15_04605.
- (S)-2-Methylmalate <=> (3S)-Citramalyl-CoA. Succinyl-CoA + (S)-2-Methylmalate <=> Succinate + (3S)-Citramalyl-CoA (R03154, EC 2.8.3.22). Catalysed by itaconate CoA-transferase: I0K15_05895.
